hereditary congenital ptosis 1
Mus musculus, Rat Genome Database disease ontology annotations

A hereditary congenital ptosis that has material basis in autosomal dominant inheritance.

Identifier: DOID:0061149
Synonyms: PTOS1
Parent terms: is a autosomal dominant disease; is a congenital ptosis
Evidence codes: ISO sequence orthology

Genes annotated directly (1):
- Zfhx4 (zinc finger homeodomain 4): ISO from ClinVar PMID:25741868
